Organism: Trochodendron aralioides
Source: MapMan bin assignment (PLAZA 5.0)

Photoreceptor (2):
TAR625G1514, TAR628G0304

Transcriptional regulator (4):
TAR626G0278, TAR365G0662, TAR625G0164, TAR383G0122

Regulatory protein (1):
TAR629G2342

MapMan bin: External stimuli response > light > UV-B light
Identifier: 26.1.3
Parent bin: External stimuli response > light
Child terms with annotated genes: External stimuli response > light > UV-B light > photoreceptor (UVR8) (2); External stimuli response > light > UV-B light > transcriptional regulator (HY5) (4); External stimuli response > light > UV-B light > regulatory protein (RUP) (1)
